Organism: Carpinus fangiana
Source: MapMan bin assignment (PLAZA 5.0)

Genes assigned to this bin (79):
Cfa000124, Cfa000488, Cfa000507, Cfa001365, Cfa001411, Cfa001598, Cfa002079, Cfa002655, Cfa003359, Cfa003436, Cfa003548, Cfa003830, Cfa003835, Cfa004352, Cfa004576, Cfa005696, Cfa005862, Cfa006050, Cfa006581, Cfa007108, Cfa007154, Cfa007175, Cfa008952, Cfa009567, Cfa009748,
Cfa009750, Cfa010758, Cfa011253, Cfa011631, Cfa012433, Cfa012435, Cfa012841, Cfa013167, Cfa013634, Cfa013694, Cfa014181, Cfa014640, Cfa015374, Cfa015605, Cfa015854, Cfa016359, Cfa017130, Cfa017264, Cfa017308, Cfa017971, Cfa018003, Cfa018278, Cfa018342, Cfa018695, Cfa018723,
Cfa019136, Cfa019328, Cfa020994, Cfa021440, Cfa022461, Cfa022525, Cfa022584, Cfa022979, Cfa023899, Cfa023933, Cfa024278, Cfa024352, Cfa024679, Cfa024786, Cfa024829, Cfa025158, Cfa025208, Cfa025334, Cfa025359, Cfa025492, Cfa025575, Cfa025774, Cfa025940, Cfa025983, Cfa026024,
Cfa026058, Cfa026466, Cfa026597, Cfa026675

MapMan bin: Solute transport > carrier-mediated transport > solute transporter (MTCC)
Identifier: 24.2.13
Parent bin: Solute transport > carrier-mediated transport
